# Glycine, serine and threonine metabolism - Acutalibacter muris
KEGG pathway amur00260
Organism: Acutalibacter muris (Prokaryotes > Bacteria > Clostridia > Acutalibacter)
Genes are placed on KEGG's reference pathway by orthology. The organism may not use every step.
Class: Metabolism > Amino acid metabolism

## Threonine biosynthesis, aspartate => homoserine => threonine (module M00018, complete in this genome)
1) L-Aspartate => 4-Phospho-L-aspartate. ATP + L-Aspartate <=> ADP + 4-Phospho-L-aspartate (R00480, EC 2.7.2.4). Catalysed by aspartate kinase: ADH66_06385.
2) 4-Phospho-L-aspartate => L-Aspartate 4-semialdehyde. L-Aspartate 4-semialdehyde + Orthophosphate + NADP+ <=> 4-Phospho-L-aspartate + NADPH + H+ (R02291, EC 1.2.1.11). Catalysed by aspartate-semialdehyde dehydrogenase: ADH66_10265.
3) L-Aspartate 4-semialdehyde <=> L-Homoserine. L-Homoserine + NAD+ <=> L-Aspartate 4-semialdehyde + NADH + H+ (R01773, EC 1.1.1.3). Catalysed by homoserine dehydrogenase: ADH66_06375. Alternatively: L-Homoserine + NADP+ <=> L-Aspartate 4-semialdehyde + NADPH + H+ (R01775, EC 1.1.1.3). Catalysed by homoserine dehydrogenase: ADH66_06375.
4) L-Homoserine => O-Phospho-L-homoserine. ATP + L-Homoserine <=> ADP + O-Phospho-L-homoserine (R01771, EC 2.7.1.39). Catalysed by homoserine kinase: ADH66_06380.
5) O-Phospho-L-homoserine => L-Threonine. O-Phospho-L-homoserine + H2O <=> L-Threonine + Orthophosphate (R01466, EC 4.2.3.1). Catalysed by threonine synthase: ADH66_09060.

## Serine biosynthesis, glycerate-3P => serine (module M00020, partly present)
1) 3-Phospho-D-glycerate <=> 3-Phosphonooxypyruvate. 3-Phospho-D-glycerate + NAD+ <=> 3-Phosphonooxypyruvate + NADH + H+ (R01513, EC 1.1.1.95). Catalysed by D-3-phosphoglycerate dehydrogenase / 2-oxoglutarate reductase: ADH66_14150.
2) 3-Phosphonooxypyruvate <=> O-Phospho-L-serine. O-Phospho-L-serine + 2-Oxoglutarate <=> 3-Phosphonooxypyruvate + L-Glutamate (R04173, EC 2.6.1.52). Catalysed by phosphoserine aminotransferase: ADH66_14145.
3) O-Phospho-L-serine => L-Serine. Reaction R00582. No gene is listed for this step.

## Further reactions
  L-Aspartate 4-semialdehyde => L-2,4-Diaminobutanoate. L-Glutamate + L-Aspartate 4-semialdehyde <=> 2-Oxoglutarate + L-2,4-Diaminobutanoate (R06977, EC 2.6.1.76). Catalysed by diaminobutyrate-2-oxoglutarate transaminase: ADH66_01965.
  Glycine <=> L-Serine. 5,10-Methylenetetrahydrofolate + Glycine + H2O <=> Tetrahydrofolate + L-Serine (R00945, EC 2.1.2.1). Catalysed by glycine hydroxymethyltransferase: glyA (ADH66_04670).
  L-Serine => Pyruvate. L-Serine <=> Pyruvate + Ammonia (R00220, EC 4.3.1.17, 4.3.1.19). Catalysed by L-serine dehydratase: ADH66_18680; threonine dehydratase: ADH66_04610.
  Glycine <=> L-2-Amino-3-oxobutanoic acid. Acetyl-CoA + Glycine <=> CoA + L-2-Amino-3-oxobutanoic acid (R00371, EC 2.3.1.29). Catalysed by glycine C-acetyltransferase: ADH66_06410.
  L-Threonine => 2-Oxobutanoate. L-Threonine <=> 2-Oxobutanoate + Ammonia (R00996, EC 4.3.1.19). Catalysed by threonine dehydratase: ADH66_04610.
  L-Threonine => L-2-Amino-3-oxobutanoic acid. L-Threonine + NAD+ <=> L-2-Amino-3-oxobutanoic acid + NADH + H+ (R01465, EC 1.1.1.103). Catalysed by threonine 3-dehydrogenase: ADH66_06415.
  L-Serine => L-Tryptophan. L-Serine + Indoleglycerol phosphate <=> L-Tryptophan + D-Glyceraldehyde 3-phosphate + H2O (R02722, EC 4.2.1.20). Catalysed by tryptophan synthase beta chain: ADH66_02780.
  D-Glycerate <=> Hydroxypyruvate. D-Glycerate + NAD+ <=> Hydroxypyruvate + NADH + H+ (R01388, EC 1.1.1.29). Catalysed by glycerate dehydrogenase: ADH66_08215.
  D-Glycerate => 2-Phospho-D-glycerate. D-Glycerate + ATP <=> 2-Phospho-D-glycerate + ADP (R08572, EC 2.7.1.165). Catalysed by glycerate 2-kinase: ADH66_08100.
  2-Phospho-D-glycerate <=> 3-Phospho-D-glycerate (R01518, EC 5.4.2.12). Catalysed by 2,3-bisphosphoglycerate-independent phosphoglycerate mutase: ADH66_04335.

## Modules complete in this genome
  Threonine biosynthesis, aspartate => homoserine => threonine (M00018)
